Organism: Nicotiana tabacum
Source: PlantRegMap

Genes with the motif in their promoter (1178):
LOC107813751, LOC107781433, LOC107785417, LOC107814663, LOC107790915, LOC107768251, LOC107759474, LOC107800663, LOC107759188, LOC107817377, LOC107813015, LOC107759738, LOC107774961, LOC107775571, LOC107809455, LOC107802981, LOC107791895, LOC107820761, LOC107762161, LOC107797672, LOC107827260, LOC107775681, LOC107764161, LOC107824845, LOC107794949,
LOC107794321, LOC107765671, LOC107816862, LOC107762920, LOC107763337, LOC107796515, LOC107779617, LOC107762214, LOC107783436, LOC107829047, LOC107785153, LOC107792733, LOC107821431, LOC107815158, LOC107769415, LOC107785483, LOC107783833, LOC107760729, LOC107829633, LOC107816230, LOC107806904, LOC107770802, LOC107787224, LOC107830784, LOC107762981,
LOC107765702, LOC107799112, LOC107794085, LOC107770751, LOC107803477, LOC107822812, LOC107796493, LOC107818706, LOC107808543, LOC107804068, LOC107776052, LOC107776198, LOC107780377, LOC107815554, LOC107807667, LOC107822562, LOC107828177, LOC107801973, LOC107809215, LOC107783543, LOC107791276, LOC107784984, LOC107820993, LOC107761470, LOC107792848,
LOC107811968, LOC107772463, LOC107769308, LOC107762666, LOC107779236, LOC107794989, LOC107786841, LOC107824980, LOC107781614, LOC107816209, LOC107819026, LOC107800678, LOC107778395, LOC107774636, LOC107763213, LOC107806669, LOC107798424, LOC107819263, LOC107797745, LOC107825501, LOC107768244, LOC107773137, LOC107772292, LOC107826648, LOC107787971,
LOC107803355, LOC107821357, LOC107801562, LOC107786394, LOC107829457, LOC107828630, LOC107791300, LOC107768861, LOC107803299, LOC107775109, LOC107829098, LOC107760336, LOC107822103, LOC107772952, LOC107784075, LOC107811578, LOC107804542, LOC107767673, LOC107762943, LOC107778949, LOC107776211, LOC107794762, LOC107758963, LOC107819378, LOC107827573,
LOC107774696, LOC107773622, LOC107810717, LOC107817907, LOC107798655, LOC107766561, LOC107808357, LOC107787904, LOC107807248, LOC107801289, LOC107767384, LOC107771187, LOC107804452, LOC107806716, LOC107771030, LOC107812596, LOC107820838, LOC107781176, LOC107777298, LOC107765619, LOC107781097, LOC107830332, LOC107788169, LOC107802477, LOC107797218,
LOC107811174, LOC107801487, LOC107769328, LOC107795264, LOC107763761, LOC107808405, LOC107804639, LOC107764062, LOC107806273, LOC107764499, LOC107801838, LOC107765902, LOC107821679, orf134b, LOC107827593, LOC107774035, LOC107795768, LOC107794700, LOC107799993, LOC107794982, LOC107784447, LOC107763040, LOC107784448, LOC107826464, LOC107807376,
LOC107770968, LOC107768752, LOC107788615, LOC107759184, orf138a, LOC107810616, LOC107779801, LOC107828554, LOC107797777, LOC107797787, LOC107829101, LOC107766114, LOC107824854, LOC107797291, LOC107790725, LOC107828250, LOC107807045, LOC107780325, LOC107766496, LOC107761226, LOC107766175, LOC107791855, LOC107787562, LOC107827557, LOC107812393,
LOC107787844, LOC107760235, LOC107830988, LOC107815320, LOC107813074, LOC107803286, LOC107822701, LOC107803925, LOC107775222, LOC107798597, LOC107780182, LOC107771781, LOC107824435, LOC107826851, LOC107775824, LOC107764951, LOC107765169, LOC107777741, LOC107759729, LOC107825345, LOC107785313, LOC107814317, LOC107796172, LOC107832710, LOC107759855,
LOC107771036, LOC107815391, LOC107809565, LOC107803705, LOC107796248, LOC107772093, LOC107790883, LOC107804900, LOC107797559, LOC107806201, LOC107823354, LOC107814445, LOC107821331, LOC107770514, LOC107798165, LOC107802617, LOC107792359, LOC107801309, LOC107776916, LOC107820836, LOC107800896, LOC107816310, LOC107819177, orf105, LOC107827764,
LOC107777286, LOC107759838, LOC107803577, LOC107824086, LOC107792659, LOC107812618, LOC107813403, LOC107822032, LOC107795278, LOC107819983, LOC107799182, LOC107831796, LOC107809340, LOC107771767, LOC107797340, LOC107800716, LOC107798406, LOC107770268, LOC107780320, LOC107822356, LOC107802451, LOC107789910, TRNAS-UGA, LOC107828501, LOC107814311,
LOC107795718, LOC107769036, LOC107789530, LOC107782738, LOC107780803, LOC107773774, TRNAK-CUU, LOC107817968, LOC107807372, LOC107764189, LOC107811654, LOC107805154, LOC107762924, LOC107786654, LOC107802797, LOC107807682, TRNAT-CGU, LOC107817647, LOC107806565, LOC107781930, LOC107812560, LOC107816447, LOC107767614, LOC107792903, LOC107791761,
LOC107824603, LOC107820800, LOC107773152, LOC107819919, LOC107825733, LOC107820681, LOC107775874, TRNAF-GAA, LOC107762673, LOC107795497, LOC107819244, LOC107784974, LOC107787232, LOC107769006, LOC107777324, LOC107791816, LOC107807698, LOC107815621, LOC107769148, LOC107792236, LOC107827322, LOC107791428, LOC107809555, LOC107804552, TRNAG-GCC,
LOC107806521, LOC107766359, LOC107759966, LOC107759498, LOC107771027, LOC107777948, LOC107790716, LOC107759931, LOC107790094, LOC107774739, LOC107770262, LOC107799671, LOC107790997, LOC107806202, LOC107767503, LOC107787092, LOC107813429, LOC107787278, LOC107802166, LOC107802643, LOC107798716, LOC107800565, LOC107803203, TRNAN-GUU, LOC107828487,
LOC107760074, LOC107762727, LOC107827682, LOC107816679, LOC107827161, LOC107794494, LOC107805793, LOC107805580, LOC107790764, LOC107766725, LOC107778335, LOC107765096, LOC107824183, LOC107775898, LOC107815164, LOC107793155, LOC107816080, LOC107777161, LOC107773668, LOC107813672, LOC107804469, LOC107777681, LOC107810192, LOC107776464, LOC107776760,
LOC107760937, LOC107781567, LOC107826098, LOC107832274, LOC107785835, LOC107764700, LOC107827462, LOC107800500, LOC107819104, LOC107786892, LOC107792054, LOC107823433, LOC107819893, LOC107830670, LOC107818178, LOC107812212, LOC107770315, LOC107785327, LOC107768750, LOC107794182, LOC107825118, LOC107789463, LOC107825831, LOC107801660, LOC107800043,
LOC107822174, LOC107791488, LOC107810415, LOC107827024, LOC107817533, LOC107764583, LOC107788725, LOC107784067, LOC107822279, LOC107777252, LOC107816399, LOC107826048, LOC107811552, LOC107816886, LOC107776030, LOC107776598, LOC107787163, LOC107816707, LOC107831281, LOC107777738, LOC107810666, LOC107796393, LOC107775089, LOC107782273, LOC107764957,
LOC107807734, LOC107791132, LOC107818375, LOC107772864, LOC107770046, LOC107760543, LOC107759045, LOC107803580, LOC107786862, LOC107816603, LOC107802838, LOC107777093, LOC107830231, LOC107765155, LOC107809634, LOC107813905, LOC107784933, LOC107831053, LOC107787218, LOC107770599, LOC107806834, LOC107819372, LOC107809124, LOC107830459, LOC107770298,
LOC107797677, LOC107813093, LOC107775333, LOC107767545, LOC107813381, TRNAY-GUA, LOC107785358, LOC107803651, LOC107799261, LOC107770263, LOC107809109, LOC107759737, LOC107763092, LOC107789111, LOC107797031, LOC107804674, LOC107758930, LOC107793540, LOC107778061, LOC107819444, LOC107819128, LOC107776349, LOC107790378, LOC107791282, LOC107782499,
LOC107799408, LOC107797341, LOC107794434, LOC107832179, LOC107813181, LOC107790575, LOC107804051, LOC107798122, LOC107823556, LOC107808121, LOC107798507, LOC107820025, LOC107818109, LOC107786355, LOC107797933, LOC107790697, LOC107814516, LOC107825755, LOC107790087, LOC107827770, LOC107814867, LOC107785736, LOC107777805, LOC107815882, LOC107786853,
LOC107781960, LOC107799449, LOC107765741, LOC107804467, LOC107809001, LOC107796326, LOC107824013, LOC107826934, LOC107799823, LOC107763339, LOC107820115, LOC107772211, LOC107821129, LOC107812986, LOC107801339, orf214, LOC107802628, LOC107787088, LOC107784802, LOC107822665, LOC107789903, LOC107784555, LOC107788897, LOC107814079, LOC107785621,
LOC107832790, LOC107807794, LOC107824508, LOC107777001, LOC107768086, LOC107803877, LOC107832805, LOC107815862, LOC107825317, LOC107759448, LOC107759919, LOC107765421, LOC107811707, LOC107794329, LOC107799207, LOC107820030, LOC107785039, LOC107783850, LOC107771556, LOC107796751, LOC107783143, LOC107773669, LOC107832732, LOC107761252, LOC107771779,
LOC107810830, LOC107778635, LOC107815005, LOC107821305, LOC107778252, LOC107794957, LOC107778319, LOC107805922, LOC107829317, LOC107825082, LOC107803632, LOC107813293, LOC107802739, LOC107806803, LOC107791434, LOC107771113, LOC107821463, LOC107770028, LOC107795902, LOC107799076, LOC107799258, LOC107780809, LOC107762078, LOC107818598, LOC107814205,
LOC107773878, LOC107786384, LOC107813269, LOC107760128, TRNAG-UCC, LOC107788861, LOC107809114, LOC107825714, LOC107765091, LOC107790732, LOC107773906, LOC107811701, LOC107813401, LOC107795258, LOC107800525, LOC107798821, LOC107790084, LOC107773680, LOC107797250, LOC107809219, LOC107785713, LOC107810514, LOC107815668, LOC107774188, LOC107805011,
LOC107760583, LOC107824232, TRNAR-UCG, LOC107793815, LOC107806342, LOC107796556, LOC107827477, LOC107776628, LOC107820909, LOC107772256, LOC107760373, LOC107809531, LOC107815457, LOC107767854, LOC107759373, LOC107796254, LOC107776690, LOC107776165, LOC107793043, LOC107813583, LOC107803556, LOC107794167, LOC107808112, LOC107818519, LOC107765679,
LOC107764986, LOC107822149, LOC107802372, LOC107827008, LOC107812426, LOC107804927, LOC107809759, LOC107814855, LOC107781906, LOC107799893, LOC107801174, LOC107784499, LOC107809592, LOC107830147, LOC107804423, LOC107796379, LOC107830728, LOC107812817, LOC107803598, LOC107828033, LOC107797139, LOC107793217, LOC107788859, LOC107780811, LOC107784419,
LOC107797950, LOC107812194, LOC107789924, LOC107793010, LOC107803924, LOC107769471, LOC107806921, LOC107800690, LOC107812921, LOC107779873, LOC107803905, LOC107778553, LOC107807640, LOC107778193, LOC107781993, LOC107780046, LOC107831000, LOC107776934, LOC107831763, LOC107788388, LOC107827106, LOC107765434, LOC107798264, LOC107823216, LOC107776433,
LOC107810206, LOC107760145, LOC107786935, LOC107771329, LOC107812660, LOC107801155, LOC107825123, LOC107790841, LOC107808600, LOC107762693, LOC107777995, LOC107798978, LOC107793630, LOC107797298, LOC107760681, LOC107829038, LOC107783958, LOC107824525, LOC107769072, LOC107759715, LOC107768309, LOC107759226, LOC107832423, LOC107759239, LOC107827163,
LOC107813774, LOC107786145, LOC107779829, LOC107783152, LOC107792216, LOC107820450, LOC107819985, LOC107828241, LOC107770863, LOC107771455, TRNAR-ACG, LOC107814275, LOC107813526, LOC107772682, LOC107767757, LOC107802496, LOC107814414, LOC107826162, LOC107780398, LOC107793301, LOC107803888, LOC107780924, rps10, LOC107827416, LOC107794875,
LOC107809431, LOC107779302, LOC107777765, LOC107797195, LOC107785031, LOC107810527, LOC107787990, LOC107814975, LOC107826278, LOC107803873, LOC107825309, LOC107827121, LOC107826490, LOC107820516, LOC107760035, LOC107801160, LOC107771111, LOC107818508, LOC107822800, LOC107823085, LOC107765140, LOC107795624, LOC107802259, LOC107830716, LOC107818410,
LOC107805401, LOC107821699, LOC107765466, LOC107824561, LOC107806735, LOC107801465, LOC107765056, LOC107794757, TRNAW-CCA, LOC107775371, LOC107785529, LOC107806924, LOC107800014, LOC107813480, LOC107826706, LOC107811330, LOC107790180, LOC107808538, LOC107809976, LOC107817667, LOC107798186, LOC107804792, LOC107767937, LOC107763853, LOC107765845,
LOC107803616, LOC107807464, LOC107783310, LOC107800788, LOC107782034, LOC107831011, LOC107784585, TRNAD-GUC, LOC107785678, TRNAR-CCU, LOC107816757, LOC107760404, LOC107786239, LOC107788545, LOC107805158, LOC107787974, LOC107798000, LOC107809971, LOC107762704, LOC107773678, LOC107774982, LOC107786459, LOC107776888, LOC107809726, LOC107778976,
LOC107784927, LOC107781747, LOC107823777, LOC107780256, LOC107817960, LOC107801416, LOC107808907, LOC107787379, LOC107795595, LOC107767090, LOC107783743, LOC107808862, LOC107808832, LOC107799447, LOC107804951, LOC107768132, LOC107759307, LOC107824543, LOC107824682, LOC107795063, LOC107783459, LOC107810039, LOC107820533, LOC107791263, LOC107783739,
LOC107806291, LOC107803324, LOC107816991, LOC107770738, LOC107790821, LOC107810762, LOC107768740, LOC107824139, LOC107759845, LOC107766933, LOC107823505, LOC107794622, LOC107775485, LOC107822933, LOC107763554, LOC107803320, LOC107823572, LOC107800368, LOC107824300, TRNAL-UAG, LOC107766898, LOC107803798, TRNAS-GCU, LOC107783150, LOC107791871,
LOC107785023, LOC107818978, LOC107831017, LOC107801815, LOC107783579, LOC107778720, LOC107789626, LOC107802622, LOC107775951, LOC107816664, LOC107802458, LOC107770117, LOC107790627, LOC107817995, LOC107788199, LOC107764826, LOC107823105, LOC107765401, LOC107780939, LOC107825067, LOC107772813, LOC107830606, LOC107810140, LOC107829793, LOC107768277,
LOC107812851, LOC107778911, LOC107814572, TRNAA-AGC, LOC107795926, LOC107788124, LOC107807655, LOC107780581, LOC107784276, LOC107765277, LOC107806344, LOC107805116, LOC107785411, LOC107801335, LOC107795160, LOC107814344, LOC107805435, LOC107796348, TRNAA-UGC, LOC107799365, LOC107790249, LOC107830910, LOC107761087, LOC107769352, LOC107810154,
LOC107829490, LOC107789467, LOC107776639, LOC107781572, LOC107827151, LOC107766075, LOC107812257, LOC107768128, LOC107786909, LOC107829362, LOC107788461, LOC107795610, LOC107828096, LOC107759318, LOC107802196, LOC107762631, LOC107821570, rpl22, LOC107784007, LOC107809990, LOC107779174, LOC107765444, LOC107770842, LOC107805303, LOC107822200,
LOC107777493, LOC107829856, LOC107817914, LOC107801602, LOC107793401, LOC107805642, LOC107824775, LOC107791152, LOC107831661, LOC107803074, LOC107759151, LOC107786670, LOC107762293, LOC107766077, LOC107832057, LOC107809916, LOC107767575, LOC107773382, LOC107827210, LOC107772569, LOC107813478, LOC107777624, LOC107819288, LOC107770555, LOC107826531,
LOC107814865, LOC107828753, LOC107811871, LOC107769268, LOC107809621, LOC107819100, LOC107792786, LOC107788717, LOC107776050, LOC107819548, LOC107802089, LOC107829131, LOC107797266, LOC107774803, LOC107828046, LOC107761898, LOC107810510, LOC107769210, LOC107803165, LOC107801167, LOC107814197, LOC107801430, LOC107807848, LOC107831709, LOC107787891,
LOC107760125, LOC107767219, LOC107816141, LOC107781350, LOC107827248, LOC107827115, LOC107817721, LOC107811013, LOC107811740, LOC107802930, LOC107830799, LOC107823282, LOC107817755, LOC107815004, LOC107783951, LOC107787108, LOC107830675, LOC107778915, LOC107759774, LOC107779730, LOC107817821, LOC107814399, LOC107816319, TRNAM-CAU, LOC107763840,
LOC107805857, LOC107828584, LOC107781262, LOC107799542, LOC107761784, LOC107821427, LOC107777865, LOC107770644, LOC107817235, LOC107774799, LOC107832333, LOC107830192, LOC107812984, LOC107774730, LOC107787377, LOC107768667, LOC107780726, LOC107781502, LOC107760028, LOC107805322, LOC107762746, LOC107818988, LOC107830656, LOC107773064, LOC107773357,
LOC107820438, LOC107825757, LOC107776558, LOC107821980, LOC107774204, LOC107815941, LOC107782171, LOC107825071, LOC107800945, LOC107812911, LOC107808642, LOC107786725, LOC107798103, LOC107797838, LOC107804013, LOC107824938, LOC107800953, LOC107829397, LOC107827199, LOC107825287, LOC107794302, LOC107821184, LOC107815815, LOC107814280, LOC107790817,
LOC107765261, LOC107800141, LOC107761357, LOC107769678, LOC107775992, LOC107772447, LOC107831253, LOC107777959, LOC107759596, LOC107778318, LOC107810112, LOC107784016, LOC107803283, LOC107810332, LOC107768162, LOC107804245, LOC107787608, LOC107803901, LOC107799067, LOC107805070, LOC107784752, LOC107794440, LOC107761415, LOC107815449, LOC107804668,
LOC107819845, LOC107828197, LOC107778124, LOC107824569, LOC107783180, LOC107799490, LOC107772127, LOC107760882, LOC107774050, LOC107780050, LOC107774827, LOC107818581, LOC107771519, LOC107808342, LOC107802841, LOC107828607, LOC107777535, LOC107825276, LOC107792118, LOC107796965, LOC107797617, LOC107825408, LOC107775641, LOC107785254, LOC107771669,
LOC107790996, LOC107759930, LOC107801577, LOC107822217, LOC107770788, LOC107812519, LOC107777198, LOC107771725, LOC107795693, LOC107794948, LOC107790028, LOC107803237, LOC107777055, LOC107803496, LOC107804646, LOC107828274, LOC107781273, LOC107768298, LOC107827224, LOC107830913, LOC107765714, LOC107774362, LOC107814301, LOC107781774, LOC107759479,
LOC107784751, LOC107785800, LOC107764919, LOC107809402, TRNAP-AGG, LOC107815928, LOC107782585, TRNAT-AGU, LOC107784301, LOC107804147, LOC107793329, LOC107816493, LOC107797918, LOC107802331, LOC107775939, LOC107798099, LOC107770427, LOC107791937, LOC107805077, LOC107763865, LOC107797057, LOC107792105, LOC107808723, LOC107830383, LOC107780253,
LOC107801723, LOC107795657, LOC107772157, LOC107819531, LOC107824974, LOC107818418, LOC107779646, LOC107829303, LOC107793027, LOC107818198, LOC107775046, LOC107777973, LOC107763181, LOC107825211, LOC107775307, LOC107824466, LOC107832849, LOC107815583, LOC107783987, LOC107787118, LOC107776692, LOC107778684, LOC107826002, LOC107768304, LOC107799638,
LOC107812928, LOC107770264, LOC107818615

Regulon: LOC107802463 targets
